Phytohormone action > signalling peptides > CRP (cysteine-rich-peptide) category > EPF/EPFL-peptide activity > ERF-peptide receptor (ER)
Panicum hallii, MapMan bin assignment (PLAZA 5.0)

Identifier: 11.10.2.3.2
Parent bin: Phytohormone action > signalling peptides > CRP (cysteine-rich-peptide) category > EPF/EPFL-peptide activity

Genes assigned to this bin (3):
- Pahal.4G342000
- Pahal.1G419400
- Pahal.4G289000
